Transport, Inner Membrane in Rufibacter tibetensis 1351
Subsystem of EMBL GEMs Rufibacter tibetensis 1351, a genome-scale metabolic model of Rufibacter tibetensis 1351. It holds 97 reactions and 33 genes.
The model file names no subsystems; reactions are grouped by the subsystem or pathway that their identifiers have in BiGG, VMH, KEGG or MetaCyc, so a group may be only a fragment of its pathway.

1. 1,2 diacylglycerol transport via flipping (periplasm to cytoplasm, n-C14:1) (12DGR141tipp)
   1,2-Diacyl-sn-glycerol (ditetradec-7-enoyl, n-C14:1) [periplasm] -> 1,2-Diacyl-sn-glycerol (ditetradec-7-enoyl, n-C14:1) [cytosol]

2. 4 hydroxyphenylacetate transport in via proton symport periplasm (4HOXPACt2pp)
   H+ [periplasm] + 4-Hydroxyphenylacetate [periplasm] -> H+ [cytosol] + 4-Hydroxyphenylacetate [cytosol]
   Genes: WP_062542162.1

3. 5-Dehydro-D-gluconate transport via proton symport, reversible (periplasm) (5DGLCNt2rpp)
   5-Dehydro-D-gluconate [periplasm] + H+ [periplasm] <-> 5-Dehydro-D-gluconate [cytosol] + H+ [cytosol]
   Genes: WP_062543075.1

4. Acetate reversible transport via proton symport (periplasm) (ACt2rpp)
   Acetate [periplasm] + H+ [periplasm] <-> Acetate [cytosol] + H+ [cytosol]
   Genes: WP_062545497.1

5. Na+/Acetate symport (periplasm) (ACt4pp)
   Acetate [periplasm] + Sodium [periplasm] <-> Acetate [cytosol] + Sodium [cytosol]
   Genes: WP_062542539.1

6. Adenine transport via proton symport (reversible) (periplasm) (ADEt2rpp)
   Adenine [periplasm] + H+ [periplasm] <-> Adenine [cytosol] + H+ [cytosol]
   Genes: WP_062544845.1

7. D-alanyl-D-alanine (DalaDala) transport via ABC system (periplasm) (ALAALAabcpp)
   ATP [cytosol] + H2O [cytosol] + D-Alanyl-D-alanine [periplasm] -> ADP [cytosol] + D-Alanyl-D-alanine [cytosol] + H+ [cytosol] + Phosphate [cytosol]

8. Arsenite transporter via sodium antiport (periplasm) (ASO3t4pp)
   Arsenite [cytosol] + Sodium [periplasm] -> Sodium [cytosol] + Arsenite [periplasm]
   Genes: WP_062542858.1

9. Aspartate transport via proton symport (2 H) (periplasm) (ASPt2_2pp)
   L-Aspartate [periplasm] + 2 H+ [periplasm] -> L-Aspartate [cytosol] + 2 H+ [cytosol]
   Genes: WP_062545497.1

10. L-aspartate transport in via proton symport (periplasm) (ASPt2pp)
   L-Aspartate [periplasm] + H+ [periplasm] -> L-Aspartate [cytosol] + H+ [cytosol]
   Genes: WP_062544158.1

11. Benzoate transport in via proton symport (periplasm) (BZt1pp)
   H+ [periplasm] + Benzoate [periplasm] -> H+ [cytosol] + Benzoate [cytosol]
   Genes: WP_062545497.1

12. Choline transport via proton symport (periplasm) (CHLt2pp)
   Choline [periplasm] + H+ [periplasm] -> Choline [cytosol] + H+ [cytosol]
   Genes: WP_062544468.1

13. CO2 transporter via diffusion (periplasm) (CO2tpp)
   CO2 [periplasm] <-> CO2 [cytosol]
   Genes: none (spontaneous)

14. L-cysteine export via facilitated transport (CYStpp)
   L-Cysteine [cytosol] -> L-Cysteine [periplasm]
   Genes: WP_083470428.1

15. D-alanine transport in via proton symport (periplasm) (DALAt2pp)
   D-Alanine [periplasm] + H+ [periplasm] -> D-Alanine [cytosol] + H+ [cytosol]

16. D-arabinose transport via proton antiport (periplasm) (DARBt3ipp)
   H+ [periplasm] + D Arabinose [cytosol] -> H+ [cytosol] + D Arabinose [periplasm]
   Genes: WP_062545808.1 or WP_062545989.1

17. Ethanol reversible transport via diffusion (periplasm) (ETOHtrpp)
   Ethanol [periplasm] <-> Ethanol [cytosol]
   Genes: none (spontaneous)

18. Fatty-acid--CoA ligase (isobutanoate transport via vectoral Co-A coupling) (FACOAL40It2pp)
   ATP [cytosol] + CoA [cytosol] + H+ [periplasm] + Isobutyrate [periplasm] -> AMP [cytosol] + H+ [cytosol] + Diphosphate [cytosol] + Isobutyryl-CoA [cytosol]

19. Iron (II) transport via ABC system (GTP) (periplasm) (FE2Gabcpp)
   GTP [cytosol] + H2O [cytosol] + Fe2+ [periplasm] -> Fe2+ [cytosol] + GDP [cytosol] + H+ [cytosol] + Phosphate [cytosol]
   Genes: WP_062545008.1

20. Iron (III) transport via ABC system (GTP) (periplasm) (FE3Gabcpp)
   GTP [cytosol] + H2O [cytosol] + Fe3+ [periplasm] -> Fe3+ [cytosol] + GDP [cytosol] + H+ [cytosol] + Phosphate [cytosol]
   Genes: WP_062545008.1

21. L-fucose transport via proton symport (periplasm) (FUCtpp)
   L-Fucose [periplasm] + H+ [periplasm] <-> L-Fucose [cytosol] + H+ [cytosol]
   Genes: WP_062546113.1

22. Fumarate transport via proton symport (2 H) (periplasm) (FUMt2_2pp)
   Fumarate [periplasm] + 2 H+ [periplasm] -> Fumarate [cytosol] + 2 H+ [cytosol]
   Genes: WP_062545497.1

23. Sn-glycerol-3-phosphoethanolamine transport via ABC system (periplasm) (G3PEabcpp)
   ATP [cytosol] + H2O [cytosol] + Sn-Glycero-3-phosphoethanolamine [periplasm] -> ADP [cytosol] + Sn-Glycero-3-phosphoethanolamine [cytosol] + H+ [cytosol] + Phosphate [cytosol]

24. Sn-glycerol-3-phosphoglycerol transport via ABC system (periplasm) (G3PGabcpp)
   ATP [cytosol] + H2O [cytosol] + Glycerophosphoglycerol [periplasm] -> ADP [cytosol] + Glycerophosphoglycerol [cytosol] + H+ [cytosol] + Phosphate [cytosol]

25. D-galactose transport in via proton symport (periplasm) (GALt2pp)
   D-Galactose [periplasm] + H+ [periplasm] -> D-Galactose [cytosol] + H+ [cytosol]

26. D-galacturonate transport via proton symport, reversible (periplasm) (GALURt2rpp)
   D-Galacturonate [periplasm] + H+ [periplasm] <-> D-Galacturonate [cytosol] + H+ [cytosol]
   Genes: WP_062544621.1

27. D-gluconate transport via proton symport, reversible (periplasm) (GLCNt2rpp)
   D-Gluconate [periplasm] + H+ [periplasm] <-> D-Gluconate [cytosol] + H+ [cytosol]
   Genes: WP_062543075.1

28. D-glucuronate transport via proton symport, reversible (periplasm) (GLCURt2rpp)
   D-Glucuronate [periplasm] + H+ [periplasm] <-> D-Glucuronate [cytosol] + H+ [cytosol]
   Genes: WP_062544621.1

29. L-glutamate transport via proton symport, reversible (periplasm) (GLUt2rpp)
   L-Glutamate [periplasm] + H+ [periplasm] <-> L-Glutamate [cytosol] + H+ [cytosol]
   Genes: WP_062544158.1

30. Glycerol-3-phosphate : phosphate antiporter (periplasm) (GLYC3Pt6pp)
   Phosphate [cytosol] + Glycerol 3-phosphate [periplasm] -> Glycerol 3-phosphate [cytosol] + Phosphate [periplasm]

31. Glycolate transport via proton symport, reversible (periplasm) (GLYCLTt2rpp)
   Glycolate [periplasm] + H+ [periplasm] <-> Glycolate [cytosol] + H+ [cytosol]

32. Glycolate transport via sodium symport (periplasm) (GLYCLTt4pp)
   Glycolate [periplasm] + Sodium [periplasm] -> Glycolate [cytosol] + Sodium [cytosol]
   Genes: WP_062542539.1

33. Glycerol transport via channel (periplasm) (GLYCtpp)
   Glycerol [cytosol] <-> Glycerol [periplasm]
   Genes: none (spontaneous)

34. H2O transport via diffusion (periplasm) (H2Otpp)
   H2O [periplasm] <-> H2O [cytosol]
   Genes: none (spontaneous)

35. Hydrogen transport diffusion (periplasm) (H2tpp)
   H2 [periplasm] <-> H2 [cytosol]
   Genes: none (spontaneous)

36. L-homoserineserine efflux via proton symport (HOMt2pp)
   L-Homoserine [cytosol] + H+ [periplasm] -> H+ [cytosol] + L-Homoserine [periplasm]
   Genes: WP_062545025.1

37. L-idonate transport via proton symport, reversible (periplasm) (IDONt2rpp), EC 3.6.3
   H+ [periplasm] + L-Idonate [periplasm] <-> H+ [cytosol] + L-Idonate [cytosol]
   Genes: WP_062543075.1

38. Na+/myo-inositol symporter (periplasm) (INOSTt4pp)
   Myo-Inositol [periplasm] + Sodium [periplasm] -> Myo-Inositol [cytosol] + Sodium [cytosol]
   Genes: WP_062542996.1 or WP_062543854.1

39. KDO(2)-lipid IV A transport via ABC system (periplasm) (K2L4Aabcpp)
   ATP [cytosol] + H2O [cytosol] + KDO(2)-lipid IV(A) [cytosol] -> ADP [cytosol] + H+ [cytosol] + Phosphate [cytosol] + KDO(2)-lipid IV(A) [periplasm]
   Genes: WP_062543322.1 or WP_062543769.1

40. L-alanyl-D-glutamate transport in via proton symport (periplasm) (LALADGLUtpp)
   L-alanine-D-glutamate [periplasm] + H+ [periplasm] -> L-alanine-D-glutamate [cytosol] + H+ [cytosol]
   Genes: WP_062544178.1 or WP_062544521.1

41. L-alanyl-L-glutamate transport in via proton symport (periplasm) (LALALGLUtpp)
   L-alanine-L-glutamate [periplasm] + H+ [periplasm] -> L-alanine-L-glutamate [cytosol] + H+ [cytosol]
   Genes: WP_062544178.1 or WP_062544521.1

42. Lactose transport via proton aniport (periplasm) (LCTSt3ipp)
   Lactose [cytosol] + H+ [periplasm] -> H+ [cytosol] + Lactose [periplasm]
   Genes: WP_062545808.1

43. L-Lyxose transport via proton symport (periplasm) (LYXt2pp)
   H+ [periplasm] + L-Lyxose [periplasm] -> H+ [cytosol] + L-Lyxose [cytosol]
   Genes: WP_062542136.1

44. D-Malate transport via proton symport (2 H) (periplasm) (MALDt2_2pp)
   2 H+ [periplasm] + D-Malate [periplasm] -> 2 H+ [cytosol] + D-Malate [cytosol]
   Genes: WP_062545497.1

45. Malate transport via proton symport (2 H) (periplasm) (MALt2_2pp)
   2 H+ [periplasm] + L-Malate [periplasm] -> 2 H+ [cytosol] + L-Malate [cytosol]
   Genes: WP_062545497.1

46. Methanol reversible transport via diffusion (periplasm) (MEOHtrpp)
   Methanol [periplasm] <-> Methanol [cytosol]
   Genes: none (spontaneous)

47. Ammonium transport out via K+ antiport (periplasm) (NH4t4pp)
   Potassium [cytosol] + Ammonium [periplasm] -> Ammonium [cytosol] + Potassium [periplasm]
   Genes: WP_062544361.1

48. Oxaloacetate transport via proton symport 2 H  periplasm (OAAt2_2pp)
   2 H+ [periplasm] + Oxaloacetate [periplasm] -> 2 H+ [cytosol] + Oxaloacetate [cytosol]
   Genes: WP_062545025.1 or WP_062545497.1

49. Orotate transport via proton symport (2 H) (periplasm) (OROTt2_2pp)
   2 H+ [periplasm] + Orotate [periplasm] -> 2 H+ [cytosol] + Orotate [cytosol]
   Genes: WP_062545497.1

50. Phosphatidate transport via ABC system (n-C12:0, periplasm) (PA120abcpp)
   ATP [cytosol] + H2O [cytosol] + 1,2-didodecanoyl-sn-glycerol 3-phosphate [cytosol] -> ADP [cytosol] + H+ [cytosol] + Phosphate [cytosol] + 1,2-didodecanoyl-sn-glycerol 3-phosphate [periplasm]
   Genes: WP_062543322.1 or WP_062543769.1

51. Phosphatidate transport via ABC system (n-C14:0, periplasm) (PA140abcpp)
   ATP [cytosol] + H2O [cytosol] + 1,2-ditetradecanoyl-sn-glycerol 3-phosphate [cytosol] -> ADP [cytosol] + H+ [cytosol] + Phosphate [cytosol] + 1,2-ditetradecanoyl-sn-glycerol 3-phosphate [periplasm]
   Genes: WP_062543322.1 or WP_062543769.1

52. Phosphatidate transport via ABC system (n-C14:1, periplasm) (PA141abcpp)
   ATP [cytosol] + H2O [cytosol] + 1,2-ditetradec-7-enoyl-sn-glycerol 3-phosphate [cytosol] -> ADP [cytosol] + H+ [cytosol] + Phosphate [cytosol] + 1,2-ditetradec-7-enoyl-sn-glycerol 3-phosphate [periplasm]
   Genes: WP_062543322.1 or WP_062543769.1

53. Phosphatidate transport via ABC system (n-C16:0, periplasm) (PA160abcpp)
   ATP [cytosol] + H2O [cytosol] + 1,2-dihexadecanoyl-sn-glycerol 3-phosphate [cytosol] -> ADP [cytosol] + H+ [cytosol] + Phosphate [cytosol] + 1,2-dihexadecanoyl-sn-glycerol 3-phosphate [periplasm]
   Genes: WP_062543322.1 or WP_062543769.1

54. Phosphatidate transport via ABC system (n-C16:1, periplasm) (PA161abcpp)
   ATP [cytosol] + H2O [cytosol] + 1,2-dihexadec-9-enoyl-sn-glycerol 3-phosphate [cytosol] -> ADP [cytosol] + H+ [cytosol] + Phosphate [cytosol] + 1,2-dihexadec-9-enoyl-sn-glycerol 3-phosphate [periplasm]
   Genes: WP_062543322.1 or WP_062543769.1

55. Phosphatidate transport via ABC system (n-C18:0, periplasm) (PA180abcpp)
   ATP [cytosol] + H2O [cytosol] + 1,2-dioctadecanoyl-sn-glycerol 3-phosphate [cytosol] -> ADP [cytosol] + H+ [cytosol] + Phosphate [cytosol] + 1,2-dioctadecanoyl-sn-glycerol 3-phosphate [periplasm]
   Genes: WP_062543322.1 or WP_062543769.1

56. Phosphatidate transport via ABC system (n-C18:1, periplasm) (PA181abcpp)
   ATP [cytosol] + H2O [cytosol] + 1,2-dioctadec-11-enoyl-sn-glycerol 3-phosphate [cytosol] -> ADP [cytosol] + H+ [cytosol] + Phosphate [cytosol] + 1,2-dioctadec-11-enoyl-sn-glycerol 3-phosphate [periplasm]
   Genes: WP_062543322.1 or WP_062543769.1

57. Phenylacetic acid transport via sodium symport MSF (PACt3)
   Sodium [periplasm] + Phenylacetic acid [periplasm] <-> Sodium [cytosol] + Phenylacetic acid [cytosol]
   Genes: WP_062542539.1

58. Phosphatidylethanolamine transport via ABC system (n-C12:0, periplasm) (PE120abcpp)
   ATP [cytosol] + H2O [cytosol] + Phosphatidylethanolamine (didodecanoyl, n-C12:0) [cytosol] -> ADP [cytosol] + H+ [cytosol] + Phosphate [cytosol] + Phosphatidylethanolamine (didodecanoyl, n-C12:0) [periplasm]
   Genes: WP_062543322.1 or WP_062543769.1 or WP_062545945.1

59. Phosphatidylethanolamine transport via ABC system (n-C14:0, periplasm) (PE140abcpp)
   ATP [cytosol] + H2O [cytosol] + Phosphatidylethanolamine (ditetradecanoyl, n-C14:0) [cytosol] -> ADP [cytosol] + H+ [cytosol] + Phosphate [cytosol] + Phosphatidylethanolamine (ditetradecanoyl, n-C14:0) [periplasm]
   Genes: WP_062543322.1 or WP_062543769.1

60. Phosphatidylethanolamine transport via ABC system (n-C14:1, periplasm) (PE141abcpp)
   ATP [cytosol] + H2O [cytosol] + Phosphatidylethanolamine (ditetradec-7-enoyl, n-C14:1) [cytosol] -> ADP [cytosol] + H+ [cytosol] + Phosphate [cytosol] + Phosphatidylethanolamine (ditetradec-7-enoyl, n-C14:1) [periplasm]
   Genes: WP_062543322.1 or WP_062543769.1

61. Phosphatidylethanolamine transport via ABC system (n-C16:0, periplasm) (PE160abcpp)
   ATP [cytosol] + H2O [cytosol] + Phosphatidylethanolamine (dihexadecanoyl, n-C16:0) [cytosol] -> ADP [cytosol] + H+ [cytosol] + Phosphate [cytosol] + Phosphatidylethanolamine (dihexadecanoyl, n-C16:0) [periplasm]
   Genes: WP_062543322.1 or WP_062543769.1 or WP_062545945.1

62. Phosphatidylethanolamine transport via ABC system (n-C16:1, periplasm) (PE161abcpp)
   ATP [cytosol] + H2O [cytosol] + Phosphatidylethanolamine (dihexadec-9enoyl, n-C16:1) [cytosol] -> ADP [cytosol] + H+ [cytosol] + Phosphate [cytosol] + Phosphatidylethanolamine (dihexadec-9enoyl, n-C16:1) [periplasm]
   Genes: WP_062543322.1 or WP_062543769.1 or WP_062545945.1

63. Phosphatidylethanolamine transport via ABC system (n-C18:0, periplasm) (PE180abcpp)
   ATP [cytosol] + H2O [cytosol] + Phosphatidylethanolamine (dioctadecanoyl, n-C18:0) [cytosol] -> ADP [cytosol] + H+ [cytosol] + Phosphate [cytosol] + Phosphatidylethanolamine (dioctadecanoyl, n-C18:0) [periplasm]
   Genes: WP_062543322.1 or WP_062543769.1 or WP_062545945.1

64. Phosphatidylethanolamine transport via ABC system (n-C18:1, periplasm) (PE181abcpp)
   ATP [cytosol] + H2O [cytosol] + Phosphatidylethanolamine (dioctadec-11-enoyl, n-C18:1) [cytosol] -> ADP [cytosol] + H+ [cytosol] + Phosphate [cytosol] + Phosphatidylethanolamine (dioctadec-11-enoyl, n-C18:1) [periplasm]
   Genes: WP_062543322.1 or WP_062543769.1 or WP_062545945.1

65. Phosphatidylglycerol transport via ABC system (n-C12:0, periplasm) (PG120abcpp)
   ATP [cytosol] + H2O [cytosol] + Phosphatidylglycerol (didodecanoyl, n-C12:0) [cytosol] -> ADP [cytosol] + H+ [cytosol] + Phosphate [cytosol] + Phosphatidylglycerol (didodecanoyl, n-C12:0) [periplasm]
   Genes: WP_062543322.1 or WP_062543769.1

66. Phosphatidylglycerol transport via ABC system (n-C14:0, periplasm) (PG140abcpp)
   ATP [cytosol] + H2O [cytosol] + Phosphatidylglycerol (ditetradecanoyl, n-C14:0) [cytosol] -> ADP [cytosol] + H+ [cytosol] + Phosphate [cytosol] + Phosphatidylglycerol (ditetradecanoyl, n-C14:0) [periplasm]
   Genes: WP_062543322.1 or WP_062543769.1

67. Phosphatidylglycerol transport via ABC system (n-C14:1, periplasm) (PG141abcpp)
   ATP [cytosol] + H2O [cytosol] + Phosphatidylglycerol (ditetradec-7-enoyl, n-C14:1) [cytosol] -> ADP [cytosol] + H+ [cytosol] + Phosphate [cytosol] + Phosphatidylglycerol (ditetradec-7-enoyl, n-C14:1) [periplasm]
   Genes: WP_062543322.1 or WP_062543769.1

68. Phosphatidylglycerol transport via ABC system (n-C16:0, periplasm) (PG160abcpp)
   ATP [cytosol] + H2O [cytosol] + Phosphatidylglycerol (dihexadecanoyl, n-C16:0) [cytosol] -> ADP [cytosol] + H+ [cytosol] + Phosphate [cytosol] + Phosphatidylglycerol (dihexadecanoyl, n-C16:0) [periplasm]
   Genes: WP_062543322.1 or WP_062543769.1

69. Phosphatidylglycerol transport via ABC system (n-C16:1, periplasm) (PG161abcpp)
   ATP [cytosol] + H2O [cytosol] + Phosphatidylglycerol (dihexadec-9-enoyl, n-C16:1) [cytosol] -> ADP [cytosol] + H+ [cytosol] + Phosphate [cytosol] + Phosphatidylglycerol (dihexadec-9-enoyl, n-C16:1) [periplasm]
   Genes: WP_062543322.1 or WP_062543769.1

70. Phosphatidylglycerol transport via ABC system (n-C18:0, periplasm) (PG180abcpp)
   ATP [cytosol] + H2O [cytosol] + Phosphatidylglycerol (dioctadecanoyl, n-C18:0) [cytosol] -> ADP [cytosol] + H+ [cytosol] + Phosphate [cytosol] + Phosphatidylglycerol (dioctadecanoyl, n-C18:0) [periplasm]
   Genes: WP_062543322.1 or WP_062543769.1

71. Phosphatidylglycerol transport via ABC system (n-C18:1, periplasm) (PG181abcpp)
   ATP [cytosol] + H2O [cytosol] + Phosphatidylglycerol (dioctadec-11-enoyl, n-C18:1) [cytosol] -> ADP [cytosol] + H+ [cytosol] + Phosphate [cytosol] + Phosphatidylglycerol (dioctadec-11-enoyl, n-C18:1) [periplasm]
   Genes: WP_062543322.1 or WP_062543769.1

72. Phosphatidylglycerophosphate transport via ABC system (n-C12:0, periplasm) (PGP120abcpp)
   ATP [cytosol] + H2O [cytosol] + Phosphatidylglycerophosphate (didodecanoyl, n-C12:0) [cytosol] -> ADP [cytosol] + H+ [cytosol] + Phosphate [cytosol] + Phosphatidylglycerophosphate (didodecanoyl, n-C12:0) [periplasm]
   Genes: WP_062543322.1 or WP_062543769.1 or WP_062545945.1

73. Phosphatidylglycerophosphate transport via ABC system (n-C14:0, periplasm) (PGP140abcpp)
   ATP [cytosol] + H2O [cytosol] + Phosphatidylglycerophosphate (ditetradecanoyl, n-C14:0) [cytosol] -> ADP [cytosol] + H+ [cytosol] + Phosphate [cytosol] + Phosphatidylglycerophosphate (ditetradecanoyl, n-C14:0) [periplasm]
   Genes: WP_062543322.1 or WP_062543769.1

74. Phosphatidylglycerophosphate transport via ABC system (n-C14:1, periplasm) (PGP141abcpp)
   ATP [cytosol] + H2O [cytosol] + Phosphatidylglycerophosphate (ditetradec-7-enoyl, n-C14:1) [cytosol] -> ADP [cytosol] + H+ [cytosol] + Phosphate [cytosol] + Phosphatidylglycerophosphate (ditetradec-7-enoyl, n-C14:1) [periplasm]
   Genes: WP_062543322.1 or WP_062543769.1

75. Phosphatidylglycerophosphate transport via ABC system (n-C16:0, periplasm) (PGP160abcpp)
   ATP [cytosol] + H2O [cytosol] + Phosphatidylglycerophosphate (dihexadecanoyl, n-C16:0) [cytosol] -> ADP [cytosol] + H+ [cytosol] + Phosphate [cytosol] + Phosphatidylglycerophosphate (dihexadecanoyl, n-C16:0) [periplasm]
   Genes: WP_062543322.1 or WP_062543769.1 or WP_062545945.1

76. Phosphatidylglycerophosphate transport via ABC system (n-C16:1, periplasm) (PGP161abcpp)
   ATP [cytosol] + H2O [cytosol] + Phosphatidylglycerophosphate (dihexadec-9-enoyl, n-C16:1) [cytosol] -> ADP [cytosol] + H+ [cytosol] + Phosphate [cytosol] + Phosphatidylglycerophosphate (dihexadec-9-enoyl, n-C16:1) [periplasm]
   Genes: WP_062543322.1 or WP_062543769.1 or WP_062545945.1

77. Phosphatidylglycerophosphate transport via ABC system (n-C18:0, periplasm) (PGP180abcpp)
   ATP [cytosol] + H2O [cytosol] + Phosphatidylglycerophosphate (dioctadecanoyl, n-C18:0) [cytosol] -> ADP [cytosol] + H+ [cytosol] + Phosphate [cytosol] + Phosphatidylglycerophosphate (dioctadecanoyl, n-C18:0) [periplasm]
   Genes: WP_062543322.1 or WP_062543769.1 or WP_062545945.1

78. Phosphatidylglycerophosphate transport via ABC system (n-C18:1, periplasm) (PGP181abcpp)
   ATP [cytosol] + H2O [cytosol] + Phosphatidylglycerophosphate (dioctadec-11-enoyl, n-C18:1) [cytosol] -> ADP [cytosol] + H+ [cytosol] + Phosphate [cytosol] + Phosphatidylglycerophosphate (dioctadec-11-enoyl, n-C18:1) [periplasm]
   Genes: WP_062543322.1 or WP_062543769.1 or WP_062545945.1

79. Inorganic diphosphatase (one proton translocation) (periplasm) (PPA_1pp), EC 3.6.1.1
   H2O [cytosol] + Diphosphate [cytosol] -> 2 Phosphate [cytosol] + H+ [periplasm]
   Genes: WP_062544282.1

80. Na+/Propionate symporter (periplasm) (PPAt4pp)
   Sodium [periplasm] + Propionate (n-C3:0) [periplasm] -> Sodium [cytosol] + Propionate (n-C3:0) [cytosol]

81. L-Prolinylglycine (Pro-Gly) transport via ABC system (periplasm) (PROGLYabcpp)
   ATP [cytosol] + H2O [cytosol] + L-Prolinylglycine [periplasm] -> ADP [cytosol] + H+ [cytosol] + Phosphate [cytosol] + L-Prolinylglycine [cytosol]

82. L-rhamnose transport via proton symport (periplasm) (RMNtpp)
   H+ [periplasm] + L-Rhamnose [periplasm] -> H+ [cytosol] + L-Rhamnose [cytosol]
   Genes: WP_062542136.1

83. Salmochelin S4 transport via ABC system periplasm (SALCHS4abcpp)
   ATP [cytosol] + H2O [cytosol] + Salmochelin-S4 [cytosol] -> ADP [cytosol] + H+ [cytosol] + Phosphate [cytosol] + Salmochelin-S4 [periplasm]
   Genes: WP_071885370.1

84. Succinate transport via proton symport (2 H) (periplasm) (SUCCt2_2pp)
   2 H+ [periplasm] + Succinate [periplasm] -> 2 H+ [cytosol] + Succinate [cytosol]
   Genes: WP_062545497.1

85. UHBZ1t LPAREN pp RPAREN (UHBZ1t_pp)
   H+ [periplasm] + 4-Hydroxybenzoate [periplasm] <-> 4-Hydroxybenzoate [cytosol] + H+ [cytosol]
   Genes: WP_062544789.1

86. L-valine reversible transport via proton symport (periplasm) (VALt2rpp)
   H+ [periplasm] + L-Valine [periplasm] <-> H+ [cytosol] + L-Valine [cytosol]

87. D-xylose transport in via proton symport (periplasm) (XYLt2pp)
   H+ [periplasm] + D-Xylose [periplasm] -> H+ [cytosol] + D-Xylose [cytosol]
   Genes: WP_062542032.1

88. L-arabinose transport via proton symport (periplasm) (ARBt2rpp)
   L-Arabinose [periplasm] + H+ [periplasm] <-> L-Arabinose [cytosol] + H+ [cytosol]

89. L-arabinose transport via proton antiport (periplasm) (ARBt3ipp)
   L-Arabinose [cytosol] + H+ [periplasm] -> H+ [cytosol] + L-Arabinose [periplasm]
   Genes: WP_062545808.1

90. Arsenate reversible transport via symport (periplasm) (ASO4rt2rpp)
   H+ [periplasm] + Arsenate [periplasm] <-> Arsenate [cytosol] + H+ [cytosol]

91. Arsenate transporter via sodium antiport (periplasm) (ASO4t4pp)
   Arsenate [cytosol] + Sodium [periplasm] -> Sodium [cytosol] + Arsenate [periplasm]
   Genes: WP_062542858.1

92. Indole transport via proton symport, irreversible (periplasm) (INDOLEt2pp)
   H+ [cytosol] + Indole [cytosol] -> H+ [periplasm] + Indole [periplasm]
   Genes: WP_062544567.1 or (WP_062542328.1 and WP_062544566.1) or (WP_062544550.1 and WP_062544566.1) or (WP_062542328.1 and WP_062544566.1 and WP_062545166.1)

93. Indole transport via proton symport, reversible (periplasm) (INDOLEt2rpp)
   H+ [periplasm] + Indole [periplasm] <-> H+ [cytosol] + Indole [cytosol]

94. Melibiose transport in via symport (periplasm) (MELIBt2pp)
   H+ [periplasm] + Melibiose [periplasm] -> H+ [cytosol] + Melibiose [cytosol]

95. Melibiose transport in via antiport (periplasm) (MELIBt3ipp)
   Melibiose [cytosol] + H+ [periplasm] -> H+ [cytosol] + Melibiose [periplasm]
   Genes: WP_062545808.1

96. L-threonine efflux transport via proton antiport (periplasm) (THRt2pp)
   L-Threonine [cytosol] + H+ [periplasm] -> H+ [cytosol] + L-Threonine [periplasm]
   Genes: WP_062545025.1

97. L-threonine reversible transport via proton symport (periplasm) (THRt2rpp)
   H+ [periplasm] + L-Threonine [periplasm] <-> H+ [cytosol] + L-Threonine [cytosol]